Nucleotide metabolism

Organism: Citrus clementina
Source: Plant Reactome R-CCL-5655149; GO: nucleotide metabolic process (GO:0009117)

Inferred computationally, by protein orthology, from the curated rice pathway; names of forms and residue numbers follow that pathway's proteins.

Parent pathway: Metabolism and regulation
Child pathways:
- PRPP biosynthesis I
- Ureide biosynthesis

Members (sub-pathways included) (8): LOC18033437, LOC18040678, LOC18044453, LOC18045690, LOC18045719, LOC18046918, LOC18051590, LOC18052262